Organism: Asparagus officinalis
Source: MapMan bin assignment (PLAZA 5.0)

Genes assigned to this bin (2):
- evm.TU.AsparagusV1_10.230.V1.1
- evm.TU.AsparagusV1_10.288.V1.1

MapMan bin: Protein modification > cysteine disulfide formation > chloroplast > thiol-disulfide oxidoreductase (LTO1)
Identifier: 18.12.2.1
Parent bin: Protein modification > cysteine disulfide formation > chloroplast
